Hydrolases: acting on acid anhydrides (EC 3.6) in the metabolic network rhea_ENCCU of Encephalitozoon cuniculi (strain GB-M1) (Microsporidian parasite)

- inorganic diphosphatase: diphosphate + H2O <=> H(+) + 2 phosphate [generic compartment 1]. Genes: ECU10_0340. EC 3.6.1.1
- nucleotide diphosphatase: diphosphate + dIMP + H(+) <=> dITP + H2O [generic compartment 1]. Genes: ECU04_1180. EC 3.6.1.9
- RNA helicase: ADP + H(+) + phosphate <=> ATP + H2O [generic compartment 1]. Genes: ECU01_0460 or ECU08_1080 or ECU10_1680 or DHH1 or ECU09_1200 or ECU01_1060 or ECU07_0610i or ECU10_0440 or ECU09_1390 or ECU11_1270 or ECU10_0690. EC 3.6.4.13, 3.6.4.12, 5.6.2.4
- nucleotide diphosphatase: diphosphate + a ribonucleoside 5'-phosphate <=> a ribonucleoside 5'-triphosphate + H2O [generic compartment 1]. Genes: ECU04_1180. EC 3.6.1.9
- nucleotide diphosphatase: diphosphate + a 2'-deoxyribonucleoside 5'-phosphate <=> a 2'-deoxyribonucleoside 5'-triphosphate + H2O [generic compartment 1]. Genes: ECU04_1180. EC 3.6.1.9
- GDP + H(+) + phosphate <=> GTP + H2O [generic compartment 1]. Genes: ECU11_1460 or ECU01_0700 or ECU05_0090 or ECU07_1190. EC 3.6.5.3
- nucleotide diphosphatase: XTP + H2O <=> XMP + diphosphate + H(+) [generic compartment 1]. Genes: ECU04_1180. EC 3.6.1.9
- nucleotide diphosphatase: IMP + diphosphate + H(+) <=> ITP + H2O [generic compartment 1]. Genes: ECU04_1180. EC 3.6.1.9
- dUTP diphosphatase: diphosphate + H(+) + dUMP <=> dUTP + H2O [generic compartment 1]. Genes: ECU06_0430. EC 3.6.1.23
